Organism: Anthoceros agrestis
Source: MapMan bin assignment (PLAZA 5.0)

Genes assigned to this bin (2):
- AagrBONN_evm.TU.Sc2ySwM_369.275
- AagrBONN_evm.TU.Sc2ySwM_369.277

MapMan bin: RNA biosynthesis > RNA polymerase II-dependent transcription > transcription elongation > SPT4-SPT5 transcription elongation complex > component SPT5
Identifier: 15.3.5.3.2
Parent bin: RNA biosynthesis > RNA polymerase II-dependent transcription > transcription elongation > SPT4-SPT5 transcription elongation complex
